Tricarboxylic acid cycle in Colletotrichum chlorophyti

Class: Carbohydrate metabolism. Proteins placed by automatic annotation (unreviewed entries).

Sub-pathway: succinate from succinyl-CoA (ligase route)
Step 1 of 1: succinate--CoA ligase (ADP-forming) (EC 6.2.1.5). Genes: CCHL11_01403 (A0A1Q8RYK4), CCHL11_02328 (A0A1Q8S690)
  succinate + ATP + CoA = succinyl-CoA + ADP + phosphate [RHEA:17661]

Sub-pathway: fumarate from succinate (eukaryal route)
Step 1 of 1: succinate dehydrogenase (EC 1.3.5.1). Genes: CCHL11_01988 (A0A1Q8RVW4), CCHL11_01987 (A0A1Q8RVY3)
  a quinone + succinate = fumarate + a quinol [RHEA:40523]

Not placed at a step:
Other members. Genes: CCHL11_06439 (A0A1Q8RQ64), CCHL11_07520 (A0A1Q8RZG5)
